# Folate transport and metabolism - Salinimonas iocasae
KEGG pathway salk04981
Organism: Salinimonas iocasae (Prokaryotes > Bacteria > other Gammaproteobacteria > Salinimonas)
Genes are placed on KEGG's reference pathway by orthology. The organism may not use every step.
Class: Organismal Systems > Digestive system

## Genes
* FBQ74_04595: 5-formyltetrahydrofolate cyclo-ligase [K01934; EC 6.3.3.2]
* folA (FBQ74_14795): type 3 dihydrofolate reductase [K00287; EC 1.5.1.3]
* FBQ74_05855: serine hydroxymethyltransferase [K00600; EC 2.1.2.1]
* FBQ74_14700: thymidylate synthase [K00560; EC 2.1.1.45]
* metH (FBQ74_12455): methionine synthase [K00548; EC 2.1.1.13]
